Gluconeogenesis in Brevibacterium sanguinis

Class: Carbohydrate biosynthesis. Proteins placed by automatic annotation (unreviewed entries).

Member: phosphoenolpyruvate carboxykinase (GTP) (EC 4.1.1.32). Genes: pckG (DFO65_104304, A0A366IK92)
  oxaloacetate + GTP = phosphoenolpyruvate + GDP + CO2 [RHEA:10388]
Member: fructose-bisphosphatase (EC 3.1.3.11). Genes: DFO65_103121 (A0A366IMA2)
  beta-D-fructose 1,6-bisphosphate + H2O = beta-D-fructose 6-phosphate + phosphate [RHEA:11064]
Member: triose-phosphate isomerase (EC 5.3.1.1). Genes: tpiA (DFO65_105337, A0A366IIT5)
  D-glyceraldehyde 3-phosphate = dihydroxyacetone phosphate [RHEA:18585]
